A KEGG organism pathway
Organism: Methanosarcina mazei C16 (Prokaryotes > Archaea > Methanobacteriota > Methanosarcina)
Projected from a reference pathway through KEGG orthologs, so not all of it need apply to this organism.

## Genes
* MSMAC_0540: V-type ATP synthase subunit A [K02117; EC 7.1.2.2, 7.2.2.1]
* MSMAC_0541: V-type ATP synthase subunit B [K02118]
* MSMAC_0538: V-type ATP synthase subunit C [K02119]
* MSMAC_0542: V-type ATP synthase subunit D [K02120]
* MSMAC_0537: V-type ATP synthase subunit E [K02121]
* MSMAC_0539: V-type ATP synthase subunit F [K02122]
* MSMAC_0534: V-type ATP synthase subunit G [K02107]
* MSMAC_0535: V-type ATP synthase subunit I [K02123]
* MSMAC_0536: V-type ATP synthase subunit K [K02124]
* MSMAC_3245: Inorganic pyrophosphatase [K01507; EC 3.6.1.1]
* MSMAC_2764: Inorganic pyrophosphatase [K01507; EC 3.6.1.1]
* MSMAC_3330: Polyphosphate kinase [K00937; EC 2.7.4.1]

Name of this pathway: Oxidative phosphorylation - Methanosarcina mazei C16
KEGG pathway mmac00190
Class: Metabolism > Energy metabolism

## Modules complete in this genome
* V/A-type ATPase, prokaryotes (M00159)
